Protein modification > phosphorylation > protein serine/threonine phosphatase superfamily > PPP Fe-Zn-dependent phosphatase families > PP2A-class  phosphatase complexes > scaffold component A
Brassica napus, MapMan bin assignment (PLAZA 5.0)

Identifier: 18.4.25.1.2.1
Parent bin: Protein modification > phosphorylation > protein serine/threonine phosphatase superfamily > PPP Fe-Zn-dependent phosphatase families > PP2A-class  phosphatase complexes

Genes assigned to this bin (13):
- A06p42500
- A07p12640
- A08p27000
- A09p25040
- A09p25050
- A09p39520
- C03p72890
- C05p24940
- C07p18770
- C07p34700
- C07p34740
- C07p34760
- C09p32040
